Organism: Zea mays NC358
Source: MaizeGDB_E2P2_NC358 E2P2 pathway table (computationally predicted pathway/genome database)

Reactions in order:
1. H2O + L-arginine => urea + L-ornithine (EC 3.5.3.1)
   enzyme: arginase, encoded by Zm00037ab423290
2. L-ornithine + 2-oxoglutarate => L-glutamate + L-glutamate 5-semialdehyde (EC 2.6.1.13)
   enzyme: ornithine aminotransferase, encoded by Zm00037ab050810
3. L-glutamate 5-semialdehyde <=> H+ + H2O + (S)-1-pyrroline-5-carboxylate (spontaneous)
4. (S)-1-pyrroline-5-carboxylate + NAD(P)H + 2 H+ => L-proline + NAD(P)+ (EC 1.5.1.2)
   enzyme: pyrroline-5-carboxylate reductase, encoded by Zm00037ab141930

Genes (3): Zm00037ab423290, Zm00037ab050810, Zm00037ab141930

This is the pathway L-arginine degradation VI (arginase 2 pathway)

Identifier: ARG-PRO-PWY
Pathway class: L-arginine Degradation
Linked pathways: L-proline -> L-proline degradation
Evidence in the reference record: computational

Summary (from the reference record of this pathway):
In AraCyc: The existence of this pathway in Arabidopsis is supported by literature evidence. Arabidopsis enzymes were found for each step of this pathway, suggesting its existence in this organism. However the pathway as it is presented remains to be confirmed. The computational assignment of enzymes and genes to the pathway remains to be validated. In the meantime, more information on curated enzymes from other species can be obtained by clicking on the pathway unification link to MetaCyc (see below).
